Organism: Zea mays
Source: MapMan bin assignment (MapMan store resource 537)

Genes assigned to this bin (1):
- LOC100274150 (50S ribosomal protein L17, chloroplastic-like)

MapMan bin: Protein biosynthesis > organelle machinery > plastidial ribosome biogenesis > large ribosomal subunit proteome > component bL17c
Identifier: 17.6.2.2.15
Parent bin: Protein biosynthesis > organelle machinery > plastidial ribosome biogenesis > large ribosomal subunit proteome
